Organism: Petunia axillaris
Source: MapMan bin assignment (PLAZA 5.0)

Genes assigned to this bin (3):
- Peaxi162Scf00270g00061
- Peaxi162Scf00101g00052
- Peaxi162Scf00270g00071

MapMan bin: Protein biosynthesis > ribosome biogenesis > large ribosomal subunit (LSU) > LSU proteome > component RPL12
Identifier: 17.1.2.1.12
Parent bin: Protein biosynthesis > ribosome biogenesis > large ribosomal subunit (LSU) > LSU proteome
